L-ornithine biosynthesis II in Chordaria linearis
Subsystem of 16bestgem Chordaria linearis, a genome-scale metabolic model of Chordaria linearis. It holds 4 reactions and 8 genes.

1. L-Glutamate:NAD+ oxidoreductase (deaminating) (GLUTAMATE-DEHYDROGENASE-NADP+-RXN)
   L-glutamate + NAD(P)+ + H2O <-> NAD(P)H + 2-oxoglutarate + ammonium + H+  (cytosol)
   Genes: (C_linearis_contig116_1677_1 and C_linearis_contig116_1685_1) or (C_linearis_contig28_7209_1 and C_linearis_contig44_10883_1)

2. Ornithine--oxo-glutarate aminotransferase (ORNITHINE-GLU-AMINOTRANSFERASE-RXN)
   L-ornithine + 2-oxoglutarate <-> L-glutamate + L-glutamate-5-semialdehyde  (cytosol)
   Genes: (C_linearis_contig8_15500_1) or (C_linearis_contig22_5715_1)

3. ATP:L-glutamate 5-phosphotransferase (GLUTKIN-RXN)
   L-glutamate + ATP -> γ-L-glutamyl 5-phosphate + ADP  (cytosol)
   Genes: (C_linearis_contig1_271_1) or (C_linearis_contig25_6379_1)

4. L-Glutamate-5-semialdehyde:NADP+ 5-oxidoreductase (phosphorylationg) (GLUTSEMIALDEHYDROG-RXN)
   γ-L-glutamyl 5-phosphate + NADPH + H+ -> L-glutamate-5-semialdehyde + phosphate + NADP+  (cytosol)
   Genes: C_linearis_contig1_271_1